One subsystem of EMBL GEMs Rappaport israeli B08008, a genome-scale metabolic model of Rappaport israeli B08008: 28 reactions and 23 genes.
The model file names no subsystems; reactions are grouped by the subsystem or pathway that their identifiers have in BiGG, VMH, KEGG or MetaCyc, so a group may be only a fragment of its pathway.

- D-Ribulose 5-phosphate <-> D-Arabinose 5-phosphate in the cytosol. Arabinose-5-phosphate isomerase (EC 5.3.1.13), no gene assigned.
- N-Acetyl-D-mannosamine 6-phosphate <-> N-Acetyl-D-glucosamine 6-phosphate in the cytosol. N-acetylmannosamine 6-phosphate epimerase (EC 5.1.3.9), encoded by WP_072280786.1.
- N-Acetyl-D-glucosamine 6-phosphate + H2O -> Acetate + D-Glucosamine 6-phosphate in the cytosol. N-acetylglucosamine-6-phosphate deacetylase (EC 3.5.1.25), encoded by WP_072280822.1.
- D-Glucosamine 6-phosphate + H2O -> D-Fructose 6-phosphate + Ammonium in the cytosol. Glucosamine-6-phosphate deaminase (EC 3.5.99.6), encoded by WP_072280823.1 or WP_072281029.1.
- D-Mannose 6-phosphate <-> D-Fructose 6-phosphate in the cytosol. Mannose-6-phosphate isomerase (EC 5.3.1.8), encoded by WP_072281203.1.
- H2O + Cyclic diguanosine monophosphate -> H+ + 5-Phosphoguanylyl(3->5)guanosine in the cytosol. 3,5-cyclic-nucleotide phosphodiesterase, encoded by WP_072281066.1 or WP_072281605.1.
- ATP + D-Fructose 1-phosphate -> ADP + D-Fructose 1,6-bisphosphate + H+ in the cytosol. Fructose-1-phosphate kinase (EC 2.7.1.56), encoded by WP_072281053.1.
- Alpha-D-Galactose 1-phosphate + H2O -> D-Galactose + Phosphate in the periplasm. D-galactose 1-phosphatase (EC 3.1.3.94), encoded by WP_072281007.1.
- ATP + D-Fructose -> ADP + D-Fructose 6-phosphate + H+ in the cytosol. Hexokinase (D-fructose:ATP) (EC 2.7.1.4), encoded by WP_072281679.1.
- Hydroxypyruvate <-> 2-Hydroxy-3-oxopropanoate in the cytosol. Hydroxypyruvate isomerase (EC 5.3.1.22), no gene assigned.
- 2-Hydroxy-3-oxopropanoate + H+ + NADH <-> (R)-Glycerate + NAD+ in the cytosol. Tartronate semialdehyde reductase (EC 1.1.1.60), encoded by WP_078055613.1.
- H+ + Hydroxypyruvate + NADH -> (R)-Glycerate + NAD+ in the cytosol. Hydroxypyruvate reductase (NADH) (EC 1.1.1.81), encoded by WP_072281462.1.
- Myo-Inositol + NADP+ <-> H+ + NADPH + 2-Inosose in the cytosol. Ketoinositol reductase, encoded by WP_072281288.1.
- 2-Methylcitrate -> Cis-2-Methylaconitate + H2O in the cytosol. 2-methylcitrate dehydratase (EC 4.2.1.79), no gene assigned.
- Cis-2-Methylaconitate + H2O <-> Methylisocitrate in the cytosol. 2-methylisocitrate dehydratase (EC 4.2.1.99), encoded by WP_072281595.1.
- 2-Phosphoglycolate + H2O -> Glycolate + Phosphate in the cytosol. Phosphoglycolate phosphatase (EC 3.1.3.18), encoded by WP_072281068.1 or WP_078055696.1.
- 2-Demethylmenaquinone 8 + Glycolate -> 2-Demethylmenaquinol 8 + Glyoxylate in the cytosol. Glycolate oxidase, no gene assigned.
- D-Mannose 1-phosphate <-> D-Mannose 6-phosphate in the cytosol. Phosphomannomutase (EC 5.4.2.8), encoded by WP_072281488.1.
- Alpha-D-Ribose 1-phosphate <-> Alpha-D-Ribose 5-phosphate in the cytosol. Phosphopentomutase (EC 5.4.2, 5.4.2.2, 5.4.2.7), encoded by WP_072281575.1.
- 2-Deoxy-D-ribose 1-phosphate <-> 2-Deoxy-D-ribose 5-phosphate in the cytosol. Phosphopentomutase 2 (deoxyribose) (EC 5.4.2.7), no gene assigned.
- 2-Deoxy-D-ribose 5-phosphate -> Acetaldehyde + Glyceraldehyde 3-phosphate in the cytosol. Deoxyribose-phosphate aldolase (EC 4.1.2.4), encoded by WP_072281540.1.
- Alpha-D-Galactose 1-phosphate + UDPglucose <-> D-Glucose 1-phosphate + UDPgalactose in the cytosol. UDPglucose--hexose-1-phosphate uridylyltransferase (EC 2.7.7.12), no gene assigned.
- D-Xylose <-> D-Xylulose in the cytosol. Xylose isomerase (EC 5.3.1.5), no gene assigned.
- ATP + D-Xylulose -> ADP + H+ + D-Xylulose 5-phosphate in the cytosol. Xylulokinase (EC 2.7.1.17), encoded by WP_072281674.1.
- ATP + CoA + Propionate (n-C3:0) -> ADP + Phosphate + Propanoyl-CoA in the cytosol. Acetate-CoA ligase (ADP-forming) (EC 6.2.1.13), encoded by WP_072281574.1.
- Propanoyl-CoA + Succinate -> Propionate (n-C3:0) + Succinyl-CoA in the cytosol. Propanoyl-CoA: succinate CoA-transferase (EC 2.8.3.1), no gene assigned.
- ADP + Propanoyl phosphate <-> ATP + Propionate (n-C3:0) in the cytosol. Propionate kinase (EC 2.7.2.15), encoded by WP_072281741.1.
- Phosphate + Propanoyl-CoA -> CoA + Propanoyl phosphate in the cytosol. Phosphate acetyltransferase (EC 2.3.1.8), encoded by WP_072281742.1.

Subsystem: Alternate Carbon Metabolism